LPS lipid A biosynthesis in Chitinophaga jiangningensis

Class: Bacterial outer membrane biogenesis. Proteins placed by automatic annotation (unreviewed entries).

Member: UDP-3-O-(3-hydroxymyristoyl)glucosamine N-acyltransferase (EC 2.3.1.191). Genes: lpxD (SAMN05444266_10769, A0A1M7H3A2)
  a UDP-3-O-[(3R)-3-hydroxyacyl]-alpha-D-glucosamine + a (3R)-hydroxyacyl-[ACP] = a UDP-2-N,3-O-bis[(3R)-3-hydroxyacyl]-alpha-D-glucosamine + holo-[ACP] + H(+) [RHEA:53836]
